A KEGG organism pathway
Organism: Turicibacter sanguinis (Prokaryotes > Bacteria > other Bacillota > Turicibacter)
Derived from the reference map by orthology, which does not show that the pathway is active here.

Reaction sequence 1:
Step 1: 5-(2-Hydroxyethyl)-4-methylthiazole => 4-Methyl-5-(2-phosphooxyethyl)thiazole. ATP + 5-(2-Hydroxyethyl)-4-methylthiazole <=> ADP + 4-Methyl-5-(2-phosphooxyethyl)thiazole (R04448, EC 2.7.1.50). Catalysed by hydroxyethylthiazole kinase: thiM (HLK68_02125).
Step 2: New starting compound: 4-Amino-5-hydroxymethyl-2-methylpyrimidine => 4-Amino-2-methyl-5-(phosphooxymethyl)pyrimidine. ATP + 4-Amino-5-hydroxymethyl-2-methylpyrimidine <=> ADP + 4-Amino-2-methyl-5-(phosphooxymethyl)pyrimidine (R03471, EC 2.7.1.49). Catalysed by hydroxymethylpyrimidine/phosphomethylpyrimidine kinase: thiD (HLK68_02115).
Step 3: 4-Amino-2-methyl-5-(phosphooxymethyl)pyrimidine => 4-Amino-5-hydroxymethyl-2-methylpyrimidine diphosphate. ATP + 4-Amino-2-methyl-5-(phosphooxymethyl)pyrimidine <=> ADP + 4-Amino-5-hydroxymethyl-2-methylpyrimidine diphosphate (R04509, EC 2.7.4.7). Catalysed by hydroxymethylpyrimidine/phosphomethylpyrimidine kinase: thiD.
Step 4: 4-Amino-5-hydroxymethyl-2-methylpyrimidine diphosphate + 4-Methyl-5-(2-phosphooxyethyl)thiazole => Thiamin monophosphate. 4-Amino-5-hydroxymethyl-2-methylpyrimidine diphosphate + 4-Methyl-5-(2-phosphooxyethyl)thiazole <=> Diphosphate + Thiamin monophosphate (R03223, EC 2.5.1.3). Catalysed by thiamine-phosphate pyrophosphorylase: thiE (HLK68_02120).

Further reactions:
Adenylyl-[sulfur-carrier protein] => Thiocarboxy-[sulfur-carrier protein]. [Enzyme]-S-sulfanylcysteine + Adenylyl-[sulfur-carrier protein] + Reduced acceptor <=> AMP + Thiocarboxy-[sulfur-carrier protein] + [Enzyme]-cysteine + Acceptor (R07461, EC 2.8.1.4). Catalysed by tRNA uracil 4-sulfurtransferase: thiI (HLK68_09710).
4-Amino-5-hydroxymethyl-2-methylpyrimidine diphosphate + 2-(2-Carboxy-4-methylthiazol-5-yl)ethyl phosphate => Thiamin monophosphate. 4-Amino-5-hydroxymethyl-2-methylpyrimidine diphosphate + 2-(2-Carboxy-4-methylthiazol-5-yl)ethyl phosphate <=> Thiamin monophosphate + Diphosphate + CO2 (R10712, EC 2.5.1.3). Catalysed by thiamine-phosphate pyrophosphorylase: thiE.
Thiamin monophosphate => Thiamine. Thiamin monophosphate + H2O <=> Thiamine + Orthophosphate (R02135, EC 3.1.3.1, 3.1.3.100). Catalysed by alkaline phosphatase: HLK68_13930; ribosome biogenesis GTPase / thiamine phosphate phosphatase: rsgA (HLK68_14270).
Thiamine => Thiamin diphosphate. ATP + Thiamine <=> AMP + Thiamin diphosphate (R00619, EC 2.7.6.2). Catalysed by thiamine pyrophosphokinase: HLK68_14260.
Thiamin diphosphate => Thiamin monophosphate. Thiamin diphosphate + H2O <=> Thiamin monophosphate + Orthophosphate (R00615, EC 3.6.1.-). Catalysed by ribosome biogenesis GTPase / thiamine phosphate phosphatase: rsgA.
Thiamin diphosphate => Thiamin triphosphate. Thiamin diphosphate + ADP <=> Thiamin triphosphate + AMP (R11319, EC 2.7.4.3). Catalysed by adenylate kinase: HLK68_05665.
D-Glyceraldehyde 3-phosphate + Pyruvate => 1-Deoxy-D-xylulose 5-phosphate. Pyruvate + D-Glyceraldehyde 3-phosphate <=> 1-Deoxy-D-xylulose 5-phosphate + CO2 (R05636, EC 2.2.1.7). Catalysed by 1-deoxy-D-xylulose-5-phosphate synthase: HLK68_03810, HLK68_11760.
[Enzyme]-cysteine + L-Cysteine => [Enzyme]-S-sulfanylcysteine. [Enzyme]-cysteine + L-Cysteine <=> [Enzyme]-S-sulfanylcysteine + L-Alanine (R07460, EC 2.8.1.7). Catalysed by cysteine desulfurase: HLK68_09705.

This pathway is Thiamine metabolism - Turicibacter sanguinis.
KEGG pathway tsg00730
Class: Metabolism > Metabolism of cofactors and vitamins

Modules complete in this genome:
Thiamine salvage pathway, HMP/HET => TMP (M00899)
